(R,R)-butane-2,3-diol biosynthesis in Aquisphaera giovannonii

Class: Polyol metabolism. Proteins placed by automatic annotation (unreviewed entries).

Sub-pathway: (R,R)-butane-2,3-diol from pyruvate
Step 2 of 3: acetolactate decarboxylase (EC 4.1.1.5). Genes: aldB (OJF2_44260, A0A5B9W6R6), alsD (OJF2_77410, A0A5B9WFS4)
  (2S)-2-acetolactate + H(+) = (R)-acetoin + CO2 [RHEA:21580]
